UMP biosynthesis via de novo pathway in Sphingomonas jatrophae

Class: Pyrimidine metabolism. Proteins placed by automatic annotation (unreviewed entries).

Sub-pathway: (S)-dihydroorotate from bicarbonate
Step 1 of 3: carbamoyl-phosphate synthase (glutamine-hydrolyzing) (EC 6.3.5.5); glutaminase (EC 3.5.1.2). Genes: carA (SAMN05192580_0532, A0A1I6JMF5)
  hydrogencarbonate + L-glutamine + 2 ATP + H2O = carbamoyl phosphate + L-glutamate + 2 ADP + phosphate + 2 H(+) [RHEA:18633]
  L-glutamine + H2O = L-glutamate + NH4(+) [RHEA:15889]
Step 1 of 3: carbamoyl-phosphate synthase (glutamine-hydrolyzing) (EC 6.3.5.5); carbamoyl-phosphate synthase (ammonia) (EC 6.3.4.16). Genes: carB (SAMN05192580_0533, A0A1I6JMI4)
  hydrogencarbonate + L-glutamine + 2 ATP + H2O = carbamoyl phosphate + L-glutamate + 2 ADP + phosphate + 2 H(+) [RHEA:18633]
  hydrogencarbonate + NH4(+) + 2 ATP = carbamoyl phosphate + 2 ADP + phosphate + 2 H(+) [RHEA:18029]
Step 2 of 3: aspartate carbamoyltransferase (EC 2.1.3.2). Genes: pyrB (SAMN05192580_0736, A0A1I6JRN2)
  carbamoyl phosphate + L-aspartate = N-carbamoyl-L-aspartate + phosphate + H(+) [RHEA:20013]

Sub-pathway: orotate from (S)-dihydroorotate (quinone route)
Step 1 of 1: dihydroorotate dehydrogenase (quinone) (EC 1.3.5.2). Genes: pyrD (SAMN05192580_3132, A0A1I6LQL7)
  (S)-dihydroorotate + a quinone = orotate + a quinol [RHEA:30187]

Sub-pathway: UMP from orotate
Step 1 of 2: orotate phosphoribosyltransferase (EC 2.4.2.10). Genes: pyrE (SAMN05192580_2651, A0A1I6LF28)
  orotidine 5'-phosphate + diphosphate = orotate + 5-phospho-alpha-D-ribose 1-diphosphate [RHEA:10380]
Step 2 of 2: orotidine-5'-phosphate decarboxylase (EC 4.1.1.23). Genes: pyrF (SAMN05192580_0804, A0A1I6JSY0)
  orotidine 5'-phosphate + H(+) = UMP + CO2 [RHEA:11596]
